Organism: Perca fluviatilis. Proteins placed by automatic annotation (unreviewed entries).

Member: protein xylosyltransferase (EC 2.4.2.26). Genes: PFLUV_G00174800 (A0A6A5EUM0), PFLUV_G00181540 (A0A6A5EV95), PFLUV_G00004800 (A0A6A5FJ38)
  L-seryl-[protein] + UDP-alpha-D-xylose = 3-O-(beta-D-xylosyl)-L-seryl-[protein] + UDP + H(+) [RHEA:50192]
Other members. Genes: PFLUV_G00227740 (A0A6A5DSD6), PFLUV_G00009500 (A0A6A5FRL3)

Pathway: heparan sulfate biosynthesis (glycan metabolism) in Perca fluviatilis.
